Organism: Streptomyces vietnamensis. Proteins placed by automatic annotation (unreviewed entries).

Other members. Genes: SVTN_08985 (A0A0B5I4H5), SVTN_13770 (A0A0B5I6N1), SVTN_28040 (A0A0B5IB47)

Pathway: mycobactin biosynthesis (siderophore biosynthesis) in Streptomyces vietnamensis.
